Pathway: Cyanoamino acid metabolism - Paraburkholderia sp. SOS3
KEGG pathway para00460
Organism: Paraburkholderia sp. SOS3 (Prokaryotes > Bacteria > Betaproteobacteria > Paraburkholderia)
Genes are placed on KEGG's reference pathway by orthology. The organism may not use every step.
Only part of this genome's gene assignments is listed here.
Class: Metabolism > Metabolism of other amino acids

[Reactions]
Formamide => Ammonia. Formamide + H2O <=> Formate + Ammonia (R00524, EC 3.5.1.49). Catalysed by formamidase: BTO02_25210, amiF (BTO02_25580), BTO02_25830.
alpha-Aminopropiononitrile => Alanine. alpha-Aminopropiononitrile + 2 H2O <=> Alanine + Ammonia (R03542, EC 3.5.5.1). Catalysed by nitrilase: BTO02_00325, BTO02_04855, BTO02_28980.
gamma-Amino-gamma-cyanobutanoate => Glutamate. gamma-Amino-gamma-cyanobutanoate + 2 H2O <=> Glutamate + Ammonia (R01887, EC 3.5.5.1). Catalysed by nitrilase: BTO02_00325, BTO02_04855, BTO02_28980.
L-Asparagine => L-Aspartate. L-Asparagine + H2O <=> L-Aspartate + Ammonia (R00485, EC 3.5.1.1). Catalysed by L-asparaginase: BTO02_12850; L-asparaginase / beta-aspartyl-peptidase: BTO02_25360.
3-Cyano-L-alanine => gamma-Glutamyl-beta-cyanoalanine. 3-Cyano-L-alanine + L-Glutamate <=> gamma-Glutamyl-beta-cyanoalanine + H2O (R03970, EC 2.3.2.2). Catalysed by gamma-glutamyltranspeptidase / glutathione hydrolase: BTO02_19405, BTO02_19465, BTO02_27280.
3-Aminopropiononitrile => gamma-Glutamyl-beta-aminopropiononitrile. 3-Aminopropiononitrile + L-Glutamate <=> gamma-Glutamyl-beta-aminopropiononitrile + H2O (R03971, EC 2.3.2.2). Catalysed by gamma-glutamyltranspeptidase / glutathione hydrolase: BTO02_19405, BTO02_19465, BTO02_27280.
Dhurrin => (S)-4-Hydroxymandelonitrile. Dhurrin + H2O <=> (S)-4-Hydroxymandelonitrile + beta-D-Glucose (R10035, EC 3.2.1.21). Catalysed by beta-glucosidase: BTO02_29095; beta-glucosidase: BTO02_28250.
Glycine <=> L-Serine. 5,10-Methylenetetrahydrofolate + Glycine + H2O <=> Tetrahydrofolate + L-Serine (R00945, EC 2.1.2.1). Catalysed by glycine hydroxymethyltransferase: glyA (BTO02_17090).
Prunasin => Mandelonitrile. Prunasin + H2O <=> Mandelonitrile + D-Glucose (R02558, EC 3.2.1.21). Catalysed by beta-glucosidase: BTO02_29095; beta-glucosidase: BTO02_28250.
Amygdalin => Prunasin. Prunasin + D-Glucose <=> Amygdalin + H2O (R02985, EC 3.2.1.21). Catalysed by beta-glucosidase: BTO02_29095; beta-glucosidase: BTO02_28250.
Lotaustralin => (2R)-2-Hydroxy-2-methylbutanenitrile. Lotaustralin + H2O <=> (2R)-2-Hydroxy-2-methylbutanenitrile + beta-D-Glucose (R10039, EC 3.2.1.21). Catalysed by beta-glucosidase: BTO02_29095; beta-glucosidase: BTO02_28250.
Linamarin => Acetone cyanohydrin. Linamarin + H2O <=> Acetone cyanohydrin + beta-D-Glucose (R10040, EC 3.2.1.21). Catalysed by beta-glucosidase: BTO02_29095; beta-glucosidase: BTO02_28250.
